Organism: Miscanthus sinensis
Source: MapMan bin assignment (PLAZA 5.0)

Subcomplex (14):
Misin04G168800, Misin01G517100, Misin02G485600, Misin06G382900, Misin01G506600, Misin14G084300, Misin02G490400, Misin03G151600, Misin04G155200, Misin02G508800, Misin03G134000, Misin05G370800, Misin08G298200, Misin07G505400

MRNA adaptor activities (13):
Misin01G398100, Misin02G407400, Misin03G072300, Misin04G084100, Misin07G308300, Misin07G323500, Misin13G091300, Misin13G106400, Misin14G002000, Misin15G201600, Misin18G111900, Misin19G111200, MisinT103300

Helicase (3):
Misin05G176000, Misin16G261100, Misin17G269200

UAP56-associated mRNA factor (2):
Misin01G392900, Misin02G386800

Regulatory mRNA factor (4):
Misin05G015600, Misin06G005500, Misin07G421100, Misin08G216700

Regulatory mRNA factor (6):
MisinT017300, MisinT017000, Misin17G081200, Misin11G253100, Misin16G068100, Misin12G270200

MapMan bin: RNA processing > messenger ribonucleoparticle (mRNP) export > TREX/THO mRNP trafficking complex
Identifier: 16.10.1
Parent bin: RNA processing > messenger ribonucleoparticle (mRNP) export
Child terms with annotated genes: RNA processing > messenger ribonucleoparticle (mRNP) export > TREX/THO mRNP trafficking complex > THO subcomplex (14); RNA processing > messenger ribonucleoparticle (mRNP) export > TREX/THO mRNP trafficking complex > mRNA export adaptor activities (13); RNA processing > messenger ribonucleoparticle (mRNP) export > TREX/THO mRNP trafficking complex > helicase (UAP56) (3); RNA processing > messenger ribonucleoparticle (mRNP) export > TREX/THO mRNP trafficking complex > UAP56-associated mRNA export factor (MOS11) (2); RNA processing > messenger ribonucleoparticle (mRNP) export > TREX/THO mRNP trafficking complex > regulatory mRNA export factor (SDE5) (4); RNA processing > messenger ribonucleoparticle (mRNP) export > TREX/THO mRNP trafficking complex > regulatory mRNA export factor (ZC11A) (6)
